Pathway: Mucin type O-glycan biosynthesis - Dendrobates tinctorius (dyeing poison frog)
KEGG pathway dtc00512
Organism: Dendrobates tinctorius (dyeing poison frog) (Eukaryotes > Animals > Amphibians > Anura)
Genes are placed on KEGG's reference pathway by orthology. The organism may not use every step.
Class: Metabolism > Glycan biosynthesis and metabolism

O-glycans are a class of glycans that modify serine or threonine residues of proteins. Biosynthesis of O-glycans starts from the transfer of N-acetylgalactosamine (GalNAc) to serine or threonine. The first GalNAc may be extended with sugars including galactose, N-acetylglucosamine, fucose, or sialic acid, but not mannose, glucose, or xylose. Depending on the sugars added, there are four common O-glycan core structures, cores 1 through 4, and an additional four, cores 5 though 8. Mucins are highly O-glycosylated glycoproteins ubiquitous in mucous secretions on cell surfaces and in body fluids. Mucin O-glycans can be branched, and many sugars or groups of sugars are antigenic. Important modifications of mucin O-glycans include O-acetylation of sialic acid and O-sulfation of galactose and N-acetylglucosamine.

## O-glycan biosynthesis, mucin type core (module M00056, complete in this genome)
1. [Protein]-L-serine + UDP-N-acetyl-D-galactosamine => Tn antigen. UDP-N-acetyl-D-galactosamine + [Protein]-L-serine <=> UDP + Tn antigen (R05907, EC 2.4.1.41). Catalysed by polypeptide N-acetylgalactosaminyltransferase: 141049001, GALNT13 (141049325), GALNT5 (141049331), 141049372, 141049373, GALNT15 (141053692), GALNT16 (141055545), GALNT14 (141060085), GALNT9 (141069459), GALNT10 (141083558), GALNT17 (141088830), GALNT6 (141091266), GALNTL6 (141091693), GALNT7 (141091703), GALNT18 (141092327), GALNT11 (141095525), GALNT1 (141099739), GALNT12 (141099755), GALNT4 (141099756).
2. Tn antigen => Thomsen-Friedenreich antigen. UDP-D-galactose + Tn antigen <=> UDP + Thomsen-Friedenreich antigen (R05908, EC 2.4.1.122). Catalysed by glycoprotein-N-acetylgalactosamine 3-beta-galactosyltransferase: 141091294, 141091296, 141091376, 141095771; C1GALT1-specific chaperone 1: C1GALT1C1 (141050904).
3. Thomsen-Friedenreich antigen => (Gal)1 (GalNAc)1 (GlcNAc)1 (Ser/Thr)1. UDP-N-acetyl-D-glucosamine + Thomsen-Friedenreich antigen <=> UDP + G00025 (R05912, EC 2.4.1.102). Catalysed by beta-1,3-galactosyl-O-glycosyl-glycoprotein beta-1,6-N-acetylglucosaminyltransferase: GCNT1 (141048318); N-acetylglucosaminyltransferase 3, mucin type: 141098916, 141098997; beta-1,6-N-acetylglucosaminyltransferase 4: GCNT4 (141097106).
4. From the product of step 1: Tn antigen => (GalNAc)1 (GlcNAc)1 (Ser/Thr)1. UDP-N-acetyl-D-glucosamine + Tn antigen <=> UDP + G00028 (R05909, EC 2.4.1.147). Catalysed by acetylgalactosaminyl-O-glycosyl-glycoprotein beta-1,3-N-acetylglucosaminyltransferase: 141050964.
5. (GalNAc)1 (GlcNAc)1 (Ser/Thr)1 => (GalNAc)1 (GlcNAc)2 (Ser/Thr)1. UDP-N-acetyl-D-glucosamine + G00028 <=> UDP + G00029 (R05915, EC 2.4.1.148). Catalysed by N-acetylglucosaminyltransferase 3, mucin type: 141098916, 141098997.
6. From the product of step 1: Tn antigen => (GalNAc)1 (GlcNAc)1 (Ser/Thr)1. UDP-N-acetyl-D-glucosamine + Tn antigen <=> UDP + G00031 (R05910, EC 2.4.1.102). Catalysed by beta-1,3-galactosyl-O-glycosyl-glycoprotein beta-1,6-N-acetylglucosaminyltransferase: GCNT1.

## Further reactions
Tn antigen => Sialyl-Tn antigen. CMP-N-acetylneuraminate + Tn antigen <=> CMP + Sialyl-Tn antigen (R05911, EC 2.4.3.3). Catalysed by alpha-N-acetylgalactosaminide alpha-2,6-sialyltransferase (sialyltransferase 7A): ST6GALNAC1 (141075989).
Thomsen-Friedenreich antigen => Sialyl T antigen. CMP-N-acetylneuraminate + Thomsen-Friedenreich antigen <=> CMP + Sialyl T antigen (R05913, EC 2.4.3.4). Catalysed by beta-galactoside alpha-2,3-sialyltransferase (sialyltransferase 4A): ST3GAL1 (141101335); beta-galactoside alpha-2,3-sialyltransferase (sialyltransferase 4B): ST3GAL2 (141077420).
Sialyl T antigen => (Gal)1 (GalNAc)1 (Neu5Ac)2 (Ser/Thr)1. CMP-N-acetylneuraminate + Sialyl T antigen <=> CMP + G00027 (R05914, EC 2.4.3.3, 2.4.3.7). Catalysed by N-acetylgalactosaminide alpha-2,6-sialyltransferase (sialyltransferase 7C): ST6GALNAC3 (141048806); N-acetylgalactosaminide alpha-2,6-sialyltransferase (sialyltransferase 7D): ST6GALNAC4 (141101703); alpha-N-acetylgalactosaminide alpha-2,6-sialyltransferase (sialyltransferase 7A): ST6GALNAC1; alpha-N-acetylgalactosaminide alpha-2,6-sialyltransferase (sialyltransferase 7B): 141058478, 141058479, ST6GALNAC2 (141075984).
Thomsen-Friedenreich antigen => (Gal)1 (GalNAc)1 (Neu5Ac)1 (Ser/Thr)1. CMP-N-acetylneuraminate + Thomsen-Friedenreich antigen <=> CMP + G10794 (R12704, EC 2.4.3.3). Catalysed by alpha-N-acetylgalactosaminide alpha-2,6-sialyltransferase (sialyltransferase 7A): ST6GALNAC1; alpha-N-acetylgalactosaminide alpha-2,6-sialyltransferase (sialyltransferase 7B): 141058478, 141058479, ST6GALNAC2.
Thomsen-Friedenreich antigen => (Gal)1 (GalNAc)1 (GlcNAc)1 (Ser/Thr)1. UDP-N-acetyl-D-glucosamine + Thomsen-Friedenreich antigen <=> UDP + G13153 (R12705). Catalysed by beta-1,3-N-acetylglucosaminyltransferase 3: 141072556, 141075454.
(GalNAc)1 (GlcNAc)1 (Ser/Thr)1 => (Gal)1 (GalNAc)1 (GlcNAc)1 (Ser/Thr)1. UDP-D-galactose + G00031 <=> UDP + G00032 (R07628, EC 2.4.1.-). Catalysed by beta-1,4-galactosyltransferase 5: B4GALT5 (141094665).

## Modules complete in this genome
O-glycan biosynthesis, mucin type core (M00056)
